Gut microbiome atlas model msp_1887: Butanoate metabolism
Organism: unclassified Sutterella (metagenomic species pangenome msp_1887)
3 reactions.
The model file names no subsystems; reactions are grouped by the subsystem or pathway that their identifiers have in BiGG, VMH, KEGG or MetaCyc, so a group may be only a fragment of its pathway.

reaction | equation | compartment | EC | gene rule | PMID
rxn02527 | NADH + H+ + Butanal → NAD + n-Butanol | cytosol | 1.1.1.- | - | -
rxn02528 | NADPH + H+ + Butanal ⇌ NADP + n-Butanol | cytosol | 1.1.1.- | - | -
rxn03468: 3-Butyn-1-al:NAD+ oxidoreductase | H2O + NAD + 3-Butyn-1-al → NADH + 2 H+ + 3-Butynoate | cytosol | 1.2.1.3 | - | -